Tricarboxylic acid cycle in Brachybacterium nesterenkovii

Class: Carbohydrate metabolism. Proteins placed by automatic annotation (unreviewed entries).

Sub-pathway: succinyl-CoA from 2-oxoglutarate (dehydrogenase route)
Step 1 of 1: dihydrolipoyllysine-residue succinyltransferase (EC 2.3.1.61); oxoglutarate dehydrogenase (succinyl-transferring) (EC 1.2.4.2). Genes: FM110_09785 (A0A1X6X3R3)
  N(6)-[(R)-dihydrolipoyl]-L-lysyl-[protein] + succinyl-CoA = N(6)-[(R)-S(8)-succinyldihydrolipoyl]-L-lysyl-[protein] + CoA [RHEA:15213]
  N(6)-[(R)-lipoyl]-L-lysyl-[protein] + 2-oxoglutarate + H(+) = N(6)-[(R)-S(8)-succinyldihydrolipoyl]-L-lysyl-[protein] + CO2 [RHEA:12188]

Sub-pathway: succinate from succinyl-CoA (ligase route)
Step 1 of 1: succinate--CoA ligase (ADP-forming) (EC 6.2.1.5); succinate--CoA ligase (GDP-forming) (EC 6.2.1.4). Genes: sucC (FM110_08280, A0A1X6X1Q5), sucD (FM110_08285, A0A1X6X1T0)
  succinate + ATP + CoA = succinyl-CoA + ADP + phosphate [RHEA:17661]
  GTP + succinate + CoA = succinyl-CoA + GDP + phosphate [RHEA:22120]

Sub-pathway: fumarate from succinate (eukaryal route)
Step 1 of 1: succinate dehydrogenase (EC 1.3.5.1). Genes: FM110_12825 (A0A1X6X8K4)
  a quinone + succinate = fumarate + a quinol [RHEA:40523]

Sub-pathway: (S)-malate from fumarate
Step 1 of 1: fumarate hydratase (EC 4.2.1.2). Genes: fumC (FM110_04695, A0A1X6WXA9)
  (S)-malate = fumarate + H2O [RHEA:12460]

Sub-pathway: oxaloacetate from (S)-malate (quinone route)
Step 1 of 1: malate dehydrogenase (quinone) (EC 1.1.5.4). Genes: mqo (FM110_06335, A0A1X6WZC4)
  (S)-malate + a quinone = a quinol + oxaloacetate [RHEA:46012]

Sub-pathway: isocitrate from oxaloacetate
Step 1 of 2: citrate synthase (unknown stereospecificity) (EC 2.3.3.16); citrate (Si)-synthase (EC 2.3.3.1). Genes: FM110_12350 (A0A1X6X7P6)
  oxaloacetate + acetyl-CoA + H2O = citrate + CoA + H(+) [RHEA:16845]
Step 2 of 2: aconitate hydratase (EC 4.2.1.3). Genes: FM110_03685 (A0A1X6WVI0)
  citrate = D-threo-isocitrate [RHEA:10336]
